TRNA-queuosine biosynthesis in Terriglobus roseus

Class: tRNA modification. Proteins placed by automatic annotation (unreviewed entries).

Member: preQ1 synthase (EC 1.7.1.13). Genes: queF (SAMN05444167_0470, A0A1G7FWN2)
  7-aminomethyl-7-carbaguanine + 2 NADP(+) = 7-cyano-7-carbaguanine + 2 NADPH + 3 H(+) [RHEA:13409]
Member: tRNA-guanosine(34) preQ1 transglycosylase (EC 2.4.2.29). Genes: tgt (SAMN05444167_3506, A0A1G7PH85)
  7-aminomethyl-7-carbaguanine + guanosine(34) in tRNA = 7-aminomethyl-7-carbaguanosine(34) in tRNA + guanine [RHEA:24104]
Member: S-adenosylmethionine:tRNA ribosyltransferase-isomerase (EC 2.4.99.17). Genes: queA (SAMN05444167_0901, A0A1G7H3H3)
  7-aminomethyl-7-carbaguanosine(34) in tRNA + S-adenosyl-L-methionine = epoxyqueuosine(34) in tRNA + adenine + L-methionine + 2 H(+) [RHEA:32155]
Member: epoxyqueuosine reductase (EC 1.17.99.6). Genes: queH (SAMN05444167_0337, A0A1G7FHJ3)
  epoxyqueuosine(34) in tRNA + AH2 = queuosine(34) in tRNA + A + H2O [RHEA:32159]
